Organism: Pan paniscus
Source: Rat Genome Database Pathway Ontology annotations
Evidence codes: ISO sequence orthology

Genes annotated directly (1):
- AGER (advanced glycosylation end-product specific receptor): ISO PMID:22293957

Pathway: receptor for advanced glycation end-products signaling pathway
The receptor for advanced glycation end-products is a multi-ligand receptor whose signaling engages several downstream cascades. In addition to its pro-inflammatory role in innate immunity, it is also involved in tissue homeostasis and repair. It has been associated with a range of pathological states.
Identifier: PW:0001330
Synonyms: RAGE signaling pathway
Parent terms: is a inflammatory response pathway; is a signaling pathway in the innate immune response
